# Carbon fixation pathways in prokaryotes - Hydrocurvibacter sulfurireducens
KEGG pathway hsj00720
Organism: Hydrocurvibacter sulfurireducens (Prokaryotes > Bacteria > Campylobacterota > Hydrocurvibacte)
Genes are placed on KEGG's reference pathway by orthology. The organism may not use every step.
Only part of this genome's gene assignments is listed here.
Class: Metabolism > Energy metabolism

Reductive citrate cycle (Arnon-Buchanan cycle) (module M00173, complete in this genome):
Step 1: Acetyl-CoA => Pyruvate. 2 Reduced ferredoxin + Acetyl-CoA + CO2 + 2 H+ <=> 2 Oxidized ferredoxin + Pyruvate + CoA (R01196, EC 1.2.7.1, 1.2.7.11). Catalysed by pyruvate ferredoxin oxidoreductase beta subunit: WCY03_10375; pyruvate ferredoxin oxidoreductase delta subunit: WCY03_10385; pyruvate ferredoxin oxidoreductase gamma subunit: WCY03_10390; 2-oxoglutarate/2-oxoacid ferredoxin oxidoreductase subunit alpha: WCY03_06215.
Step 2: Pyruvate => Phosphoenolpyruvate. Reaction R00199 or R00206.
Step 3: Phosphoenolpyruvate => Oxaloacetate. Reaction R00345.
Step 4: Oxaloacetate => (S)-Malate. (S)-Malate + NAD+ <=> Oxaloacetate + NADH + H+ (R00342, EC 1.1.1.37). Catalysed by malate dehydrogenase: mdh (WCY03_06245).
Step 5: (S)-Malate <=> Fumarate. (S)-Malate <=> Fumarate + H2O (R01082, EC 4.2.1.2). Catalysed by fumarate hydratase, class II: fumC (WCY03_06240).
Step 6: Fumarate <=> Succinate. Quinone + Succinate <=> Hydroquinone + Fumarate (R02164, EC 1.3.5.1). Catalysed by succinate dehydrogenase flavoprotein subunit: sdhA (WCY03_05230).
Step 7: Succinate => Succinyl-CoA. ATP + Succinate + CoA <=> ADP + Orthophosphate + Succinyl-CoA (R00405, EC 6.2.1.5). Catalysed by succinyl-CoA synthetase alpha subunit: sucD (WCY03_06230); succinyl-CoA synthetase beta subunit: sucC (WCY03_06235).
Step 8: Succinyl-CoA => 2-Oxoglutarate. 2 Reduced ferredoxin + Succinyl-CoA + CO2 + 2 H+ <=> 2 Oxidized ferredoxin + 2-Oxoglutarate + CoA (R01197, EC 1.2.7.11, 1.2.7.3). Catalysed by 2-oxoglutarate/2-oxoacid ferredoxin oxidoreductase subunit alpha: WCY03_06215.
Step 9: 2-Oxoglutarate => Isocitrate. Reaction R00267.
Step 10: Isocitrate => cis-Aconitate. Isocitrate <=> cis-Aconitate + H2O (R01900, EC 4.2.1.3). Catalysed by aconitate hydratase 2 / 2-methylisocitrate dehydratase: acnB (WCY03_06275).
Step 11: cis-Aconitate => Citrate. Citrate <=> cis-Aconitate + H2O (R01325, EC 4.2.1.3). Catalysed by aconitate hydratase 2 / 2-methylisocitrate dehydratase: acnB.
Step 12: Citrate => (3S)-Citryl-CoA. Reaction R01322.
Step 13: (3S)-Citryl-CoA => Oxaloacetate + Acetyl-CoA. Reaction R00354.

Further reactions:
  Acetyl-CoA => Malonyl-CoA. ATP + Acetyl-CoA + HCO3- <=> ADP + Orthophosphate + Malonyl-CoA (R00742, EC 6.4.1.2). Catalysed by acetyl-CoA carboxylase carboxyl transferase subunit beta: accD (WCY03_07050); acetyl-CoA carboxylase biotin carboxyl carrier protein: accB (WCY03_00505).
  10-Formyltetrahydrofolate => 5,10-Methenyltetrahydrofolate. 5,10-Methenyltetrahydrofolate + H2O <=> 10-Formyltetrahydrofolate + H+ (R01655, EC 3.5.4.9). Catalysed by methylenetetrahydrofolate dehydrogenase (NADP+) / methenyltetrahydrofolate cyclohydrolase: folD (WCY03_05840).
  5,10-Methenyltetrahydrofolate => 5,10-Methylenetetrahydrofolate. 5,10-Methylenetetrahydrofolate + NADP+ <=> 5,10-Methenyltetrahydrofolate + NADPH (R01220, EC 1.5.1.5). Catalysed by methylenetetrahydrofolate dehydrogenase (NADP+) / methenyltetrahydrofolate cyclohydrolase: folD.
  Acetyl-CoA <=> Acetyl phosphate. Acetyl-CoA + Orthophosphate <=> CoA + Acetyl phosphate (R00230, EC 2.3.1.8). Catalysed by phosphate acetyltransferase: pta (WCY03_02895).
  Acetate => Acetyl-CoA. ATP + Acetate + CoA <=> AMP + Diphosphate + Acetyl-CoA (R00235, EC 6.2.1.1). Catalysed by acetyl-CoA synthetase: acs (WCY03_08390).

Modules complete in this genome:
  Reductive citrate cycle (Arnon-Buchanan cycle) (M00173)
  Phosphate acetyltransferase-acetate kinase pathway, acetyl-CoA => acetate (M00579)
